Thiamine metabolism - Dermacentor albipictus (winter tick)
KEGG pathway dalb00730
Organism: Dermacentor albipictus (winter tick) (Eukaryotes > Animals > other Arthropods > Chelicerates)
Genes are placed on KEGG's reference pathway by orthology. The organism may not use every step.
Class: Metabolism > Metabolism of cofactors and vitamins

Reactions
Thiamin monophosphate => Thiamine. Thiamin monophosphate + H2O <=> Thiamine + Orthophosphate (R02135, EC 3.1.3.1, 3.1.3.2). Catalysed by alkaline phosphatase: 135897410, 135905472, 135909351, 135909355; low molecular weight phosphotyrosine protein phosphatase: 139049883.
Thiamine => Thiamin diphosphate. ATP + Thiamine <=> AMP + Thiamin diphosphate (R00619, EC 2.7.6.2). Catalysed by thiamine pyrophosphokinase: 135895875.
Thiamin diphosphate => Thiamin monophosphate. Thiamin diphosphate + H2O <=> Thiamin monophosphate + Orthophosphate (R00615, EC 3.6.1.15). Catalysed by nucleoside-triphosphatase: 135900040.
Thiamin triphosphate => Thiamin diphosphate. Thiamin triphosphate + H2O <=> Thiamin diphosphate + Orthophosphate (R00618, EC 3.6.1.28). Catalysed by thiamine-triphosphatase: 139048425.
[Enzyme]-cysteine + L-Cysteine => [Enzyme]-S-sulfanylcysteine. [Enzyme]-cysteine + L-Cysteine <=> [Enzyme]-S-sulfanylcysteine + L-Alanine (R07460, EC 2.8.1.7). Catalysed by cysteine desulfurase: 135906529.
